L-histidine degradation into L-glutamate in Paraburkholderia caballeronis

Class: Amino-acid degradation. Proteins placed by automatic annotation (unreviewed entries).

Sub-pathway: N-formimidoyl-L-glutamate from L-histidine
Step 1 of 3: histidine ammonia-lyase (EC 4.3.1.3). Genes: hutH (SAMN05192542_117101, A0A1H7U369)
  L-histidine = trans-urocanate + NH4(+) [RHEA:21232]
Step 2 of 3: urocanate hydratase (EC 4.2.1.49). Genes: hutU (SAMN05192542_117103, A0A1H7U2Z8)
  4-imidazolone-5-propanoate = trans-urocanate + H2O [RHEA:13101]
Step 3 of 3: imidazolonepropionase (EC 3.5.2.7). Genes: hutI (SAMN05192542_117105, A0A1H7U3E6)
  4-imidazolone-5-propanoate + H2O = N-formimidoyl-L-glutamate [RHEA:23660]
